Organism: Mus musculus (translated from human by orthology)
Modification: phosphorylation
Evidence: text mining, prediction, high-throughput screens or automatic expansion of pathway diagrams; not curated as such by hand; the effect may be indirect

Proteins and sites reported downstream:
1. Elavl1: Ser221 [REACH; PMID 34863979]
2. Hdac4: Ser629 [REACH; PMID 32818796]; Ser633 [REACH; PMID 32818796]
3. Kdr: Tyr1173 [REACH; PMID 25866826]

Upstream protein: Nox4
Protein name: NADPH oxidase 4